# Tyrosine metabolism - Ralstonia solanacearum PSI07
KEGG pathway rsl00350
Organism: Ralstonia solanacearum PSI07 (Prokaryotes > Bacteria > Betaproteobacteria > Ralstonia)
Projected from a reference pathway through KEGG orthologs, so not all of it need apply to this organism.
Class: Metabolism > Amino acid metabolism

[Tyrosine degradation, tyrosine => homogentisate (module M00044, complete in this genome)]
1. L-Tyrosine <=> 3-(4-Hydroxyphenyl)pyruvate. L-Tyrosine + 2-Oxoglutarate <=> 3-(4-Hydroxyphenyl)pyruvate + L-Glutamate (R00734, EC 2.6.1.1, 2.6.1.57, 2.6.1.9). Catalysed by aspartate aminotransferase: aatA (RPSI07_mp1261), aatA (RPSI07_mp0635); histidinol-phosphate aminotransferase: hisC (RPSI07_0548), hisC (RPSI07_2479); aromatic-amino-acid transaminase: aspC (RPSI07_2385).
2. 3-(4-Hydroxyphenyl)pyruvate => Homogentisate. 3-(4-Hydroxyphenyl)pyruvate + Oxygen <=> Homogentisate + CO2 (R02521, EC 1.13.11.27). Catalysed by 4-hydroxyphenylpyruvate dioxygenase: hpd (RPSI07_0384), RPSI07_0406, RPSI07_1325.
3. Homogentisate => 4-Maleylacetoacetate. Homogentisate + Oxygen <=> 4-Maleylacetoacetate (R02519, EC 1.13.11.5). Catalysed by homogentisate 1,2-dioxygenase: hmgA (RPSI07_mp0594).
4. 4-Maleylacetoacetate <=> 4-Fumarylacetoacetate (R03181, EC 5.2.1.2). Catalysed by maleylacetoacetate isomerase: RPSI07_2306, RPSI07_3023.
5. 4-Fumarylacetoacetate => Acetoacetate + Fumarate. Acetoacetate + Fumarate <=> 4-Fumarylacetoacetate + H2O (R01364, EC 3.7.1.2). Catalysed by fumarylacetoacetase: fahA (RPSI07_mp0593); fumarylacetoacetate (FAA) hydrolase: RPSI07_3111.

[Further reactions]
- 5-Carboxymethyl-2-hydroxymuconate <=> 5-Carboxy-2-oxohept-3-enedioate (R04379, EC 5.3.3.10). Catalysed by 5-carboxymethyl-2-hydroxymuconate isomerase: RPSI07_1055.
- L-Tyrosine => 3,4-Dihydroxy-L-phenylalanine. L-Tyrosine + Oxygen <=> 3,4-Dihydroxy-L-phenylalanine + H2O (R00731, EC 1.14.18.1). Catalysed by tyrosinase: RPSI07_1536, RPSI07_3072.
- 5,6-Dihydroxyindole => Indole-5,6-quinone. 2 5,6-Dihydroxyindole + Oxygen <=> 2 Indole-5,6-quinone + 2 H2O (R04884, EC 1.14.18.1). Catalysed by tyrosinase: RPSI07_1536, RPSI07_3072.
- 2,5-Dihydroxybenzoate => Maleylpyruvate. 2,5-Dihydroxybenzoate + Oxygen <=> Maleylpyruvate (R02656, EC 1.13.11.4). Catalysed by gentisate 1,2-dioxygenase: RPSI07_2304.
- 3-Fumarylpyruvate => Pyruvate + Fumarate. 3-Fumarylpyruvate + H2O <=> Fumarate + Pyruvate (R01085, EC 3.7.1.20). Catalysed by fumarylpyruvate hydrolase: putative isomerase/hydrolase (RPSI07_3024), putative isomerase/hydrolase (RPSI07_2305).
- L-Tyrosine => Dopaquinone. 3,4-Dihydroxy-L-phenylalanine + L-Tyrosine + Oxygen <=> Dopaquinone + 3,4-Dihydroxy-L-phenylalanine + H2O (R02078, EC 1.14.18.1). Catalysed by tyrosinase: RPSI07_1536, RPSI07_3072.
- 2,4-Dihydroxyhept-2-enedioate => Succinate semialdehyde. Succinate semialdehyde + Pyruvate <=> 2,4-Dihydroxyhept-2-enedioate (R01647, EC 4.1.2.52). Catalysed by 4-hydroxy-2-oxoheptanedioate aldolase: hpaI (RPSI07_1681), hpcH (RPSI07_mp1718).
- Succinate semialdehyde => Succinate. Succinate semialdehyde + NAD+ + H2O <=> Succinate + NADH + H+ (R00713, EC 1.2.1.16). Catalysed by succinate-semialdehyde dehydrogenase / glutarate-semialdehyde dehydrogenase: gabD (RPSI07_mp1716), gabD (RPSI07_mp1031), gabD (RPSI07_3351), gabD (RPSI07_2632).
- Succinate semialdehyde => Succinate. Succinate semialdehyde + NADP+ + H2O <=> Succinate + NADPH + H+ (R00714, EC 1.2.1.16, 1.2.1.79). Catalysed by succinate-semialdehyde dehydrogenase / glutarate-semialdehyde dehydrogenase: gabD.
- 3,4-Dihydroxyphenylethyleneglycol <=> 3,4-Dihydroxymandelaldehyde. 3,4-Dihydroxyphenylethyleneglycol + NAD+ <=> 3,4-Dihydroxymandelaldehyde + NADH + H+ (R04880, EC 1.1.1.1). Catalysed by S-(hydroxymethyl)glutathione dehydrogenase / alcohol dehydrogenase: adhI (RPSI07_2746); alcohol dehydrogenase, propanol-preferring: adhA (RPSI07_0355), RPSI07_1540.

[Modules complete in this genome]
- Tyrosine degradation, tyrosine => homogentisate (M00044)
